Pathway: Purine metabolism - Saccharothrix hoggarensis
KEGG pathway shog00230
Organism: Saccharothrix hoggarensis (Prokaryotes > Bacteria > Actinomycetota > Saccharothrix)
The steps and any description are KEGG's general ones. This genome's genes are matched to them by orthology.
Only part of this genome's gene assignments is listed here.
Class: Metabolism > Nucleotide metabolism

## Guanine ribonucleotide biosynthesis, IMP => GDP,GTP (module M00050, partly present)
Step 1: IMP => Xanthosine 5'-phosphate. Reaction R01130.
Step 2: Xanthosine 5'-phosphate => GMP. ATP + Xanthosine 5'-phosphate + Ammonia <=> AMP + Diphosphate + GMP (R01230, EC 6.3.5.2). Catalysed by GMP synthase (glutamine-hydrolysing): guaA (ACRAKH_31640). Alternatively: ATP + Xanthosine 5'-phosphate + L-Glutamine + H2O <=> AMP + Diphosphate + GMP + L-Glutamate (R01231, EC 6.3.5.2). Catalysed by GMP synthase (glutamine-hydrolysing): guaA.
Step 3: GMP <=> GDP. Reaction R00332.
Step 4: GDP <=> GTP. ATP + GDP <=> ADP + GTP (R00330, EC 2.7.4.6). Catalysed by nucleoside-diphosphate kinase: ndk (ACRAKH_06710).

## Adenine ribonucleotide biosynthesis, IMP => ADP,ATP (module M00049, partly present)
Step 1: IMP => N6-(1,2-Dicarboxyethyl)-AMP. Reaction R01135.
Step 2: N6-(1,2-Dicarboxyethyl)-AMP => AMP. N6-(1,2-Dicarboxyethyl)-AMP <=> Fumarate + AMP (R01083, EC 4.3.2.2). Catalysed by adenylosuccinate lyase: purB (ACRAKH_33655).
Step 3: AMP <=> ADP. Reaction R00127 or R00333.
Step 4: ADP <=> ATP. ATP + NDP <=> ADP + Nucleoside triphosphate (R00331, EC 2.7.4.6). Catalysed by nucleoside-diphosphate kinase: ndk.

## Further reactions
- 5-Phospho-alpha-D-ribose 1-diphosphate + L-Glutamine => 5-Phosphoribosylamine. 5-Phosphoribosylamine + Diphosphate + L-Glutamate <=> L-Glutamine + 5-Phospho-alpha-D-ribose 1-diphosphate + H2O (R01072, EC 2.4.2.14). Catalysed by amidophosphoribosyltransferase: purF (ACRAKH_33485).
- 5'-Phosphoribosyl-N-formylglycinamide => 2-(Formamido)-N1-(5'-phosphoribosyl)acetamidine. ATP + 5'-Phosphoribosyl-N-formylglycinamide + L-Glutamine + H2O <=> ADP + Orthophosphate + 2-(Formamido)-N1-(5'-phosphoribosyl)acetamidine + L-Glutamate (R04463, EC 6.3.5.3). Catalysed by phosphoribosylformylglycinamidine synthase subunit PurS: purS (ACRAKH_33605); phosphoribosylformylglycinamidine synthase subunit PurQ / glutaminase: purQ (ACRAKH_33600); phosphoribosylformylglycinamidine synthase subunit PurL: purL (ACRAKH_33595).
- 2-(Formamido)-N1-(5'-phosphoribosyl)acetamidine => Aminoimidazole ribotide. ATP + 2-(Formamido)-N1-(5'-phosphoribosyl)acetamidine <=> ADP + Orthophosphate + Aminoimidazole ribotide (R04208, EC 6.3.3.1). Catalysed by phosphoribosylformylglycinamidine cyclo-ligase: purM (ACRAKH_33480).
- 1-(5'-Phosphoribosyl)-5-amino-4-(N-succinocarboxamide)-imidazole <=> 1-(5'-Phosphoribosyl)-5-amino-4-imidazolecarboxamide. 1-(5'-Phosphoribosyl)-5-amino-4-(N-succinocarboxamide)-imidazole <=> Fumarate + 1-(5'-Phosphoribosyl)-5-amino-4-imidazolecarboxamide (R04559, EC 4.3.2.2). Catalysed by adenylosuccinate lyase: purB.
- Hypoxanthine => IMP. IMP + Diphosphate <=> Hypoxanthine + 5-Phospho-alpha-D-ribose 1-diphosphate (R01132, EC 2.4.2.8). Catalysed by hypoxanthine phosphoribosyltransferase: hpt (ACRAKH_01785).
- dADP <=> dATP. ATP + dADP <=> ADP + dATP (R01137, EC 2.7.4.6). Catalysed by nucleoside-diphosphate kinase: ndk.
- Xanthine => Xanthosine 5'-phosphate. Xanthosine 5'-phosphate + Diphosphate <=> Xanthine + 5-Phospho-alpha-D-ribose 1-diphosphate (R02142, EC 2.4.2.8). Catalysed by hypoxanthine phosphoribosyltransferase: hpt.
- Guanine => GMP. GMP + Diphosphate <=> Guanine + 5-Phospho-alpha-D-ribose 1-diphosphate (R01229, EC 2.4.2.8). Catalysed by hypoxanthine phosphoribosyltransferase: hpt.
- dGDP <=> dGTP. ATP + dGDP <=> ADP + dGTP (R01857, EC 2.7.4.6). Catalysed by nucleoside-diphosphate kinase: ndk.
- N6-Succino-2-amino-2'-deoxyadenylate => dZMP. N6-Succino-2-amino-2'-deoxyadenylate <=> dZMP + Fumarate (R12851, EC 4.3.2.2). Catalysed by adenylosuccinate lyase: purB.
- dZDP => dZTP. dZDP + ATP <=> dZTP + ADP (R12853, EC 2.7.4.6). Catalysed by nucleoside-diphosphate kinase: ndk.
- IDP <=> ITP. ATP + IDP <=> ADP + ITP (R00722, EC 2.7.4.6). Catalysed by nucleoside-diphosphate kinase: ndk.
- dIDP <=> dITP. ATP + dIDP <=> ADP + dITP (R03530, EC 2.7.4.6). Catalysed by nucleoside-diphosphate kinase: ndk.
- Sulfate => Adenylyl sulfate. ATP + Sulfate <=> Diphosphate + Adenylyl sulfate (R00529, EC 2.7.7.4). Catalysed by sulfate adenylyltransferase subunit 2: cysD (ACRAKH_07015), cysD (ACRAKH_20375).
